Mycolic acid biosynthesis in Micromonospora palomenae

Class: Lipid metabolism. Proteins placed by automatic annotation (unreviewed entries).

Member: enoyl-[acyl-carrier-protein] reductase (NADH) (EC 1.3.1.9). Genes: FHX75_1151 (A0A561WST1)
  a 2,3-saturated acyl-[ACP] + NAD(+) = a (2E)-enoyl-[ACP] + NADH + H(+) [RHEA:10240]
